Organism: Mus musculus
Source: Rat Genome Database Pathway Ontology annotations
Evidence codes: ISO sequence orthology

Genes annotated directly: ISO from SMPDB (10):
- Atp4a (ATPase, H+/K+ exchanging, gastric, alpha polypeptide)
- Atp4b (ATPase, H+/K+ exchanging, beta polypeptide)
- Ca1 (carbonic anhydrase 1)
- Cckbr (cholecystokinin B receptor)
- Chrm3 (cholinergic receptor, muscarinic 3, cardiac)
- Gast (gastrin)
- Hrh2 (histamine receptor H2)
- Slc26a3 (solute carrier family 26, member 3)
- Sst (somatostatin)
- Sstr4 (somatostatin receptor 4)

Pathway: esomeprazole pharmacodynamics pathway
The pathway of esomeprazole-target interaction and of the biochemical or physiological responses to drug. Esomeprazole is a compound in the class of proton pump inhibitors used in the treatment of acid-related disorders. Genetic variations can cause differences in the response of the organism to the drug.
Identifier: PW:0002184
Parent terms: is a esomeprazole drug pathway
